Pathway: Fatty acid degradation - Acholeplasma oculi
KEGG pathway aoc00071
Organism: Acholeplasma oculi (Prokaryotes > Bacteria > Mycoplasmatota > Acholeplasma)
Derived from the reference map by orthology, which does not show that the pathway is active here.
Class: Metabolism > Lipid metabolism

Reactions
- 3-Oxohexanoyl-CoA <=> Butanoyl-CoA + Acetyl-CoA. Acetyl-CoA + Butanoyl-CoA <=> CoA + 3-Oxohexanoyl-CoA (R01177, EC 2.3.1.9). Catalysed by acetyl-CoA C-acetyltransferase: fadI (Aocu_06470).
- Acetoacetyl-CoA <=> Acetyl-CoA. 2 Acetyl-CoA <=> CoA + Acetoacetyl-CoA (R00238, EC 2.3.1.9). Catalysed by acetyl-CoA C-acetyltransferase: fadI.
- Primary alcohol <=> Aldehyde. Primary alcohol + NAD+ <=> Aldehyde + NADH + H+ (R00623, EC 1.1.1.1). Catalysed by acetaldehyde dehydrogenase / alcohol dehydrogenase: adhE2 (Aocu_12200).
- Aldehyde <=> Fatty acid. Aldehyde + NAD+ + H2O <=> Fatty acid + NADH + H+ (R00631, EC 1.2.1.3). Catalysed by aldehyde dehydrogenase (NAD+): alkH (Aocu_03650).
